# One carbon pool by folate - Opitutus terrae
KEGG pathway ote00670
Organism: Opitutus terrae (Prokaryotes > Bacteria > Verrucomicrobiota > Opitutus)
Genes are placed on KEGG's reference pathway by orthology. The organism may not use every step.
Class: Metabolism > Metabolism of cofactors and vitamins

## C1-unit interconversion, prokaryotes (module M00140, complete in this genome)
1) Tetrahydrofolate <=> 5,10-Methylenetetrahydrofolate. 5,10-Methylenetetrahydrofolate + Glycine + H2O <=> Tetrahydrofolate + L-Serine (R00945, EC 2.1.2.1). Catalysed by glycine hydroxymethyltransferase: Oter_4027.
2) 5,10-Methylenetetrahydrofolate <=> 5,10-Methenyltetrahydrofolate. 5,10-Methylenetetrahydrofolate + NADP+ <=> 5,10-Methenyltetrahydrofolate + NADPH (R01220, EC 1.5.1.5). Catalysed by methylenetetrahydrofolate dehydrogenase (NADP+) / methenyltetrahydrofolate cyclohydrolase: Oter_3793.
3) 5,10-Methenyltetrahydrofolate <=> 10-Formyltetrahydrofolate. 5,10-Methenyltetrahydrofolate + H2O <=> 10-Formyltetrahydrofolate + H+ (R01655, EC 3.5.4.9). Catalysed by methylenetetrahydrofolate dehydrogenase (NADP+) / methenyltetrahydrofolate cyclohydrolase: Oter_3793.
4) 10-Formyltetrahydrofolate <=> Tetrahydrofolate. Tetrahydrofolate + Formate + ATP <=> ADP + Orthophosphate + 10-Formyltetrahydrofolate (R00943, EC 6.3.4.3). Catalysed by formate--tetrahydrofolate ligase: Oter_1275.

## Further reactions
- 5-Methyltetrahydrofolate <=> Tetrahydrofolate. 5-Methyltetrahydrofolate + L-Homocysteine <=> Tetrahydrofolate + L-Methionine (R00946, EC 2.1.1.13). Catalysed by 5-methyltetrahydrofolate--homocysteine methyltransferase: Oter_4332.
- Tetrahydrofolate <=> 5,10-Methylenetetrahydrofolate. [Protein]-S8-aminomethyldihydrolipoyllysine + Tetrahydrofolate <=> Dihydrolipoylprotein + 5,10-Methylenetetrahydrofolate + Ammonia (R04125, EC 2.1.2.10). Catalysed by glycine cleavage system T protein (aminomethyltransferase): Oter_3364.
- 5,10-Methylenetetrahydrofolate <=> Dihydrofolate. dUMP + 5,10-Methylenetetrahydrofolate <=> Dihydrofolate + dTMP (R02101, EC 2.1.1.45). Catalysed by thymidylate synthase: Oter_1327.
- Dihydrofolate <=> Tetrahydrofolate. Tetrahydrofolate + NAD+ <=> Dihydrofolate + NADH + H+ (R00936, EC 1.5.1.3). Catalysed by dihydrofolate reductase: Oter_2446.
- Dihydrofolate <=> Tetrahydrofolate. Tetrahydrofolate + NADP+ <=> Dihydrofolate + NADPH + H+ (R00939, EC 1.5.1.3). Catalysed by dihydrofolate reductase: Oter_2446.
- 5,10-Methylenetetrahydrofolate => 5-Methyltetrahydrofolate. 5-Methyltetrahydrofolate + NAD+ <=> 5,10-Methylenetetrahydrofolate + NADH + H+ (R07168, EC 1.5.1.54). Catalysed by methylenetetrahydrofolate reductase (NADH): Oter_4187, Oter_4335.
- 5,10-Methenyltetrahydrofolate => Folinic acid. Folinic acid <=> 5,10-Methenyltetrahydrofolate + H2O (R02300, EC 2.1.2.10). Catalysed by glycine cleavage system T protein (aminomethyltransferase): Oter_3364.
- 5,10-Methenyltetrahydrofolate => Tetrahydrofolate. 5'-Phosphoribosylglycinamide + 5,10-Methenyltetrahydrofolate + H2O <=> 5'-Phosphoribosyl-N-formylglycinamide + Tetrahydrofolate (R04326, EC 2.1.2.2). Catalysed by phosphoribosylglycinamide formyltransferase 1: Oter_1673.
- 10-Formyltetrahydrofolate => Tetrahydrofolate. 10-Formyltetrahydrofolate + H2O <=> Formate + Tetrahydrofolate (R00944, EC 3.5.1.10). Catalysed by formyltetrahydrofolate deformylase: Oter_0678.
- 10-Formyltetrahydrofolate => Tetrahydrofolate. L-Methionyl-tRNA + 10-Formyltetrahydrofolate <=> Tetrahydrofolate + N-Formylmethionyl-tRNA (R03940, EC 2.1.2.9). Catalysed by methionyl-tRNA formyltransferase: Oter_2842, Oter_1412.
- 10-Formyltetrahydrofolate <=> Tetrahydrofolate. 10-Formyltetrahydrofolate + 5'-Phosphoribosylglycinamide <=> Tetrahydrofolate + 5'-Phosphoribosyl-N-formylglycinamide (R04325, EC 2.1.2.2). Catalysed by phosphoribosylglycinamide formyltransferase 1: Oter_1673.
- 10-Formyltetrahydrofolate <=> Tetrahydrofolate. 10-Formyltetrahydrofolate + 1-(5'-Phosphoribosyl)-5-amino-4-imidazolecarboxamide <=> Tetrahydrofolate + 1-(5'-Phosphoribosyl)-5-formamido-4-imidazolecarboxamide (R04560, EC 2.1.2.3). Catalysed by phosphoribosylaminoimidazolecarboxamide formyltransferase / IMP cyclohydrolase: Oter_3182.
- Folate => Tetrahydrofolate. Tetrahydrofolate + 2 NAD+ <=> Folate + 2 NADH + 2 H+ (R00937, EC 1.5.1.3). Catalysed by dihydrofolate reductase: Oter_2446.
- Folate => Tetrahydrofolate. Tetrahydrofolate + 2 NADP+ <=> Folate + 2 NADPH + 2 H+ (R00940, EC 1.5.1.3). Catalysed by dihydrofolate reductase: Oter_2446.
- Folate <=> Dihydrofolate. Dihydrofolate + NAD+ <=> Folate + NADH + H+ (R02235, EC 1.5.1.3). Catalysed by dihydrofolate reductase: Oter_2446.
- Folate <=> Dihydrofolate. Dihydrofolate + NADP+ <=> Folate + NADPH + H+ (R02236, EC 1.5.1.3). Catalysed by dihydrofolate reductase: Oter_2446.

## Modules complete in this genome
- C1-unit interconversion, prokaryotes (M00140)
- Glycine cleavage system (M00621)
